CTP biosynthesis via de novo pathway in Glaciibacter psychrotolerans

Class: Pyrimidine metabolism. Proteins placed by automatic annotation (unreviewed entries).

Sub-pathway: UDP from UMP (UMPK route)
Step 1 of 1: UMP kinase (EC 2.7.4.22). Genes: pyrH (HNR05_001225, A0A7Z0ED53)
  UMP + ATP = UDP + ADP [RHEA:24400]

Sub-pathway: CTP from UDP
Step 2 of 2: CTP synthase (glutamine hydrolyzing) (EC 6.3.4.2). Genes: pyrG (HNR05_000250, A0A7Z0EBC2)
  UTP + L-glutamine + ATP + H2O = CTP + L-glutamate + ADP + phosphate + 2 H(+) [RHEA:26426]
  UTP + NH4(+) + ATP = CTP + ADP + phosphate + 2 H(+) [RHEA:16597]
  L-glutamine + H2O = L-glutamate + NH4(+) [RHEA:15889]
